Pathway: Mycolic acid biosynthesis - Erythrobacter litoralis DSM 8509
KEGG pathway elq00074
Organism: Erythrobacter litoralis DSM 8509 (Prokaryotes > Bacteria > Alphaproteobacteria > Erythrobacter)
Derived from the reference map by orthology, which does not show that the pathway is active here.
Class: Metabolism > Lipid metabolism

[Reactions]
  Malonyl-CoA + Acyl-carrier protein => Malonyl-[acyl-carrier protein]. Malonyl-CoA + Acyl-carrier protein <=> CoA + Malonyl-[acyl-carrier protein] (R01626, EC 2.3.1.39). Catalysed by [acyl-carrier-protein] S-malonyltransferase: Ga0102493_112300.
  Apo-[acyl-carrier protein] => Acyl-carrier protein. CoA + Apo-[acyl-carrier protein] <=> Adenosine 3',5'-bisphosphate + Acyl-carrier protein (R01625, EC 2.7.8.7). Catalysed by holo-[acyl-carrier protein] synthase: Ga0102493_113093.

[Other genes on the map]
  Ga0102493_111194: acyl carrier protein [K02078]
  Ga0102493_112375: Acyl carrier protein [K02078]
  acpP (Ga0102493_112867): acyl carrier protein [K02078]
